A KEGG organism pathway
Organism: Antarcticibacterium flavum (Prokaryotes > Bacteria > Bacteroidota > Antarcticibacterium)
Genes are placed on KEGG's reference pathway by orthology. The organism may not use every step.

[Interactions and regulation (reference wiring, genes placed by orthology)]
FHG64_11980 [moaD] binds FHG64_11985 [moeZR].
FHG64_11980 [moaD] activates FHG64_11990 [MOCS2B].
FHG64_02270 [iscS]/FHG64_08195 [iscS]/FHG64_09650 [iscS] activates FHG64_11985 [moeZR].

[Genes]
FHG64_02270: cysteine desulfurase [K04487; EC 2.8.1.7]
FHG64_08195: cysteine desulfurase [K04487; EC 2.8.1.7]
FHG64_09650: cysteine desulfurase [K04487; EC 2.8.1.7]
mnmA (FHG64_16595): tRNA 2-thiouridine(34) synthase MnmA [K00566; EC 2.8.1.13]
FHG64_11990: molybdenum cofactor biosynthesis protein MoaE [K03635; EC 2.8.1.12]
moaA (FHG64_11960): GTP 3',8-cyclase MoaA [K03639; EC 4.1.99.22]
FHG64_11980: MoaD/ThiS family protein [K03636]
FHG64_11985: dinucleotide-utilizing protein [K21147; EC 2.7.7.80, 2.7.7.-, 2.8.1.11, 2.8.1.-]
FHG64_11995: bifunctional molybdenum cofactor biosynthesis protein MoaC/MoaB [K03637; EC 4.6.1.17]

This pathway is Sulfur relay system - Antarcticibacterium flavum.
KEGG pathway afla04122
Class: Genetic Information Processing > Folding, sorting and degradation
